A KEGG organism pathway
Organism: Thalassospira lucentensis (Prokaryotes > Bacteria > Alphaproteobacteria > Thalassospira)
Derived from the reference map by orthology, which does not show that the pathway is active here.

## Reactions
  1D-myo-Inositol 3-phosphate => myo-Inositol. 1D-myo-Inositol 3-phosphate + H2O <=> myo-Inositol + Orthophosphate (R01187, EC 3.1.3.25). Catalysed by myo-inositol-1(or 4)-monophosphatase: R1T41_13245, R1T41_15590.
  Inositol 1-phosphate => myo-Inositol. Inositol 1-phosphate + H2O <=> myo-Inositol + Orthophosphate (R01185, EC 3.1.3.25). Catalysed by myo-inositol-1(or 4)-monophosphatase: R1T41_13245, R1T41_15590.
  myo-Inositol <=> 2,4,6/3,5-Pentahydroxycyclohexanone. myo-Inositol + NAD+ <=> 2,4,6/3,5-Pentahydroxycyclohexanone + NADH + H+ (R01183, EC 1.1.1.18). Catalysed by myo-inositol 2-dehydrogenase / D-chiro-inositol 1-dehydrogenase: iolG (R1T41_01665).
  2,4,6/3,5-Pentahydroxycyclohexanone <=> 3D-3,5/4-Trihydroxycyclohexane-1,2-dione. 2,4,6/3,5-Pentahydroxycyclohexanone <=> 3D-3,5/4-Trihydroxycyclohexane-1,2-dione + H2O (R02782, EC 4.2.1.44). Catalysed by inosose dehydratase: iolE (R1T41_01675).
  3D-3,5/4-Trihydroxycyclohexane-1,2-dione => 5-Deoxy-D-glucuronate. 3D-3,5/4-Trihydroxycyclohexane-1,2-dione + H2O <=> 5-Deoxy-D-glucuronate (R08603, EC 3.7.1.22). Catalysed by 3D-(3,5/4)-trihydroxycyclohexane-1,2-dione acylhydrolase (decyclizing): iolD (R1T41_01680).
  5-Deoxy-D-glucuronate <=> 2-Deoxy-5-keto-D-gluconic acid (R08503, EC 5.3.1.30). Catalysed by 5-deoxy-glucuronate isomerase: iolB (R1T41_01670).
  2-Deoxy-5-keto-D-gluconic acid => 2-Deoxy-5-keto-D-gluconic acid 6-phosphate. 2-Deoxy-5-keto-D-gluconic acid + ATP <=> 2-Deoxy-5-keto-D-gluconic acid 6-phosphate + ADP (R05661, EC 2.7.1.92). Catalysed by 5-dehydro-2-deoxygluconokinase: iolC (R1T41_01685).
  3-Oxopropanoate => Acetyl-CoA. 3-Oxopropanoate + CoA + NAD+ <=> Acetyl-CoA + CO2 + NADH + H+ (R00705, EC 1.2.1.18, 1.2.1.27). Catalysed by malonate-semialdehyde dehydrogenase (acetylating) / methylmalonate-semialdehyde dehydrogenase: R1T41_01475.
  3-Oxopropanoate => Acetyl-CoA. 3-Oxopropanoate + CoA + NADP+ <=> Acetyl-CoA + CO2 + NADPH + H+ (R00706, EC 1.2.1.18). Catalysed by malonate-semialdehyde dehydrogenase (acetylating) / methylmalonate-semialdehyde dehydrogenase: R1T41_01475.
  Glycerone phosphate => D-Glyceraldehyde 3-phosphate. D-Glyceraldehyde 3-phosphate <=> Glycerone phosphate (R01015, EC 5.3.1.1). Catalysed by triosephosphate isomerase (TIM): tpiA (R1T41_18910).
  myo-Inositol 4-phosphate => myo-Inositol. myo-Inositol 4-phosphate + H2O <=> myo-Inositol + Orthophosphate (R01186, EC 3.1.3.25). Catalysed by myo-inositol-1(or 4)-monophosphatase: R1T41_13245, R1T41_15590.
  1D-chiro-Inositol <=> 1-Keto-D-chiro-inositol. 1D-chiro-Inositol + NAD+ <=> 1-Keto-D-chiro-inositol + NADH + H+ (R09951, EC 1.1.1.369). Catalysed by myo-inositol 2-dehydrogenase / D-chiro-inositol 1-dehydrogenase: iolG.

The pathway described above: Inositol phosphate metabolism - Thalassospira lucentensis
KEGG pathway tlu00562
Class: Metabolism > Carbohydrate metabolism
